# Monobactam biosynthesis - Paenibacillus dendritiformis
KEGG pathway pdy00261
Organism: Paenibacillus dendritiformis (Prokaryotes > Bacteria > Bacilli > Paenibacillus)
The steps and any description are KEGG's general ones. This genome's genes are matched to them by orthology.
Only part of this genome's gene assignments is listed here.
Class: Metabolism > Biosynthesis of other secondary metabolites

Reactions
  L-4-Hydroxyphenylglycine + L-Arginine + L-Serine => Nocardicin G. 5 ATP + 3 L-4-Hydroxyphenylglycine + L-Arginine + L-Serine + H2O <=> 5 AMP + 5 Diphosphate + Nocardicin G + L-4-Hydroxyphenylglycyl-L-arginine (R10880). Catalysed by MbtH protein: QJQ58_17745.
  L-Aspartate => 4-Phospho-L-aspartate. ATP + L-Aspartate <=> ADP + 4-Phospho-L-aspartate (R00480, EC 2.7.2.4). Catalysed by aspartate kinase: QJQ58_03550, dapG (QJQ58_11170).
  Sulfate => Adenylyl sulfate. ATP + Sulfate <=> Diphosphate + Adenylyl sulfate (R00529, EC 2.7.7.4). Catalysed by sulfate adenylyltransferase: sat (QJQ58_25800).
  Pyruvate + L-Aspartate 4-semialdehyde => (2S,4S)-4-Hydroxy-2,3,4,5-tetrahydrodipicolinate. L-Aspartate 4-semialdehyde + Pyruvate <=> (2S,4S)-4-Hydroxy-2,3,4,5-tetrahydrodipicolinate + H2O (R10147, EC 4.3.3.7). Catalysed by 4-hydroxy-tetrahydrodipicolinate synthase: dapA (QJQ58_05625), dapA (QJQ58_11165), hpaI (QJQ58_28910).
  (2S,4S)-4-Hydroxy-2,3,4,5-tetrahydrodipicolinate => 2,3,4,5-Tetrahydrodipicolinate. 2,3,4,5-Tetrahydrodipicolinate + NAD+ + H2O <=> (2S,4S)-4-Hydroxy-2,3,4,5-tetrahydrodipicolinate + NADH + H+ (R04198, EC 1.17.1.8). Catalysed by 4-hydroxy-tetrahydrodipicolinate reductase: dapB (QJQ58_04350).
  (2S,4S)-4-Hydroxy-2,3,4,5-tetrahydrodipicolinate => 2,3,4,5-Tetrahydrodipicolinate. 2,3,4,5-Tetrahydrodipicolinate + NADP+ + H2O <=> (2S,4S)-4-Hydroxy-2,3,4,5-tetrahydrodipicolinate + NADPH + H+ (R04199, EC 1.17.1.8). Catalysed by 4-hydroxy-tetrahydrodipicolinate reductase: dapB.

Other genes on the map
  QJQ58_11175: aspartate-semialdehyde dehydrogenase [K00133; EC 1.2.1.11]
